UMP biosynthesis via salvage pathway in Flavivirga aquatica

Class: Pyrimidine metabolism. Proteins placed by automatic annotation (unreviewed entries).

Sub-pathway: UMP from uridine
Step 1 of 1: uridine/cytidine kinase (EC 2.7.1.48). Genes: A8C32_17980 (A0A1E5T7P7)
  cytidine + ATP = CMP + ADP + H(+) [RHEA:24674]
  uridine + ATP = UMP + ADP + H(+) [RHEA:16825]
